Organism: Triticum dicoccoides
Source: MapMan bin assignment (PLAZA 5.0)

Genes assigned to this bin (3):
- TRIDC5AG052800
- TRIDC5BG056970
- TRIDC6AG061680

MapMan bin: Protein biosynthesis > ribosome biogenesis > large ribosomal subunit (LSU) > LSU processome > pre-60S ribosomal subunit nuclear assembly > PES-BOP1-WDR12 (PeBoW) complex > component BOP1
Identifier: 17.1.2.2.1.10.2
Parent bin: Protein biosynthesis > ribosome biogenesis > large ribosomal subunit (LSU) > LSU processome > pre-60S ribosomal subunit nuclear assembly > PES-BOP1-WDR12 (PeBoW) complex
